# Cytoskeleton organisation > microfilament network

Organism: Actinidia chinensis
Source: MapMan bin assignment (PLAZA 5.0)

Cytoskeleton organisation > microfilament network > actin filament protein (11):
Actinidia06662, Actinidia06663, Actinidia07041, Actinidia07734, Actinidia09818, Actinidia13877, Actinidia17273, Actinidia23944, Actinidia34404, Actinidia37208, Actinidia38583

Cytoskeleton organisation > microfilament network > actin polymerisation (106):
- Actinidia17448
- Actinidia10516
- Actinidia14995
- Actinidia32645
- Actinidia23796
- Actinidia34527
- Actinidia20175
- Actinidia30016
- Actinidia00615
- Actinidia07715
- Actinidia09326
- Actinidia32834
- Actinidia35379
- Actinidia37175
- Actinidia01302
- Actinidia39129
- Actinidia15622
- Actinidia20505
- Actinidia07049
- Actinidia19073
- Actinidia39223
- Actinidia37457
- Actinidia04292
- Actinidia05679
- Actinidia34229
- Actinidia17753
- Actinidia37741
- Actinidia38545
- Actinidia39288
- Actinidia25396
- Actinidia27308
- Actinidia17509
- Actinidia10758
- Actinidia35856
- Actinidia16814
- Actinidia20385
- Actinidia09954
- Actinidia37606
- Actinidia05133
- Actinidia09011
- Actinidia39507
- Actinidia29059
- Actinidia01216
- Actinidia31821
- Actinidia16395
- Actinidia15934
- Actinidia18407
- Actinidia00110
- Actinidia30294
- Actinidia37174
- Actinidia32549
- Actinidia11345
- Actinidia35578
- Actinidia20776
- Actinidia23410
- Actinidia05300
- Actinidia18211
- Actinidia22784
- Actinidia03121
- Actinidia37179
- Actinidia25158
- Actinidia34542
- Actinidia07639
- Actinidia16813
- Actinidia16432
- Actinidia23601
- Actinidia11541
- Actinidia39773
- Actinidia25213
- Actinidia11363
- Actinidia33397
- Actinidia32644
- Actinidia40389
- Actinidia32855
- Actinidia37178
- Actinidia02968
- Actinidia33677
- Actinidia35013
- Actinidia01301
- Actinidia02780
- Actinidia32108
- Actinidia09767
- Actinidia07336
- Actinidia23124
- Actinidia10759
- Actinidia25214
- Actinidia31242
- Actinidia03823
- Actinidia11247
- Actinidia23359
- Actinidia11183
- Actinidia35560
- Actinidia17510
- Actinidia32780
- Actinidia10085
- Actinidia17449
- Actinidia36375
- Actinidia25212
- Actinidia19017
- Actinidia13131
- Actinidia08659
- Actinidia30015
- Actinidia37180
- Actinidia09553
- Actinidia39901
- Actinidia15122

Cytoskeleton organisation > microfilament network > actin organisation (10):
Actinidia00521 Actinidia06472 Actinidia06984 Actinidia17817 Actinidia17966 Actinidia24473 Actinidia25425 Actinidia27897 Actinidia27898 Actinidia37873

Cytoskeleton organisation > microfilament network > myosin microfilament-based motor protein activities (26):
- Actinidia37680
- Actinidia39263
- Actinidia33766
- Actinidia11479
- Actinidia16110
- Actinidia06496
- Actinidia35280
- Actinidia36645
- Actinidia23692
- Actinidia26724
- Actinidia23150
- Actinidia27563
- Actinidia04944
- Actinidia26879
- Actinidia33381
- Actinidia29008
- Actinidia17464
- Actinidia34507
- Actinidia11637
- Actinidia21926
- Actinidia12375
- Actinidia21112
- Actinidia17212
- Actinidia13218
- Actinidia22320
- Actinidia32810

Cytoskeleton organisation > microfilament network > actin-membrane compartment interaction (15):
Actinidia30596 Actinidia11628 Actinidia40125 Actinidia21137 Actinidia24559 Actinidia24918 Actinidia24280 Actinidia19630 Actinidia21136 Actinidia13636 Actinidia28823 Actinidia23534 Actinidia06511 Actinidia29625 Actinidia23535

Identifier: 20.2
Parent bin: Cytoskeleton organisation
Child terms with annotated genes: Cytoskeleton organisation > microfilament network > actin filament protein (11); Cytoskeleton organisation > microfilament network > actin polymerisation (106); Cytoskeleton organisation > microfilament network > actin organisation (10); Cytoskeleton organisation > microfilament network > myosin microfilament-based motor protein activities (26); Cytoskeleton organisation > microfilament network > actin-membrane compartment interaction (15)
